Guanine degradation in Marinibacterium profundimaris

Class: Purine metabolism. Proteins placed by automatic annotation (unreviewed entries).

Sub-pathway: xanthine from guanine
Step 1 of 1: guanine deaminase (EC 3.5.4.3). Genes: ATO3_15780 (A0A225NHV0)
  guanine + H2O + H(+) = xanthine + NH4(+) [RHEA:14665]
